Pathway: Biosynthesis of various plant secondary metabolites - Gaopeijia maritima
KEGG pathway gmt00999
Organism: Gaopeijia maritima (Prokaryotes > Bacteria > Gemmatimonadota > Gaopeijia)
Projected from a reference pathway through KEGG orthologs, so not all of it need apply to this organism.
Only part of this genome's gene assignments is listed here.
Class: Metabolism > Biosynthesis of other secondary metabolites

Reactions:
  L-Methionine => S-Adenosyl-L-methionine. Orthophosphate + Diphosphate + S-Adenosyl-L-methionine <=> ATP + L-Methionine + H2O (R00177, EC 2.5.1.6). Catalysed by S-adenosylmethionine synthetase: metK (V3331_06445).
